# Limonene and pinene degradation - Polymorphobacter sp. PAMC 29334
KEGG pathway poq00903
Organism: Polymorphobacter sp. PAMC 29334 (Prokaryotes > Bacteria > Alphaproteobacteria > Polymorphobacter)
The steps and any description are KEGG's general ones. This genome's genes are matched to them by orthology.
Only part of this genome's gene assignments is listed here.
Class: Metabolism > Metabolism of terpenoids and polyketides

Reactions:
Perillyl aldehyde => Perillic acid. Perillyl aldehyde + H2O + NAD+ <=> Perillic acid + NADH + H+ (R06366, EC 1.2.1.3). Catalysed by aldehyde dehydrogenase (NAD+): KZX46_19200.
Limonene-1,2-epoxide => Limonene-1,2-diol. Limonene-1,2-epoxide + H2O <=> Limonene-1,2-diol (R05784, EC 3.3.2.8). Catalysed by limonene-1,2-epoxide hydrolase: KZX46_07995, KZX46_08040.
(4S)-Limonene-1,2-epoxide => (1R,2R,4S)-Limonene-1,2-diol. (4S)-Limonene-1,2-epoxide + H2O <=> (1R,2R,4S)-Limonene-1,2-diol (R09387, EC 3.3.2.8). Catalysed by limonene-1,2-epoxide hydrolase: KZX46_07995, KZX46_08040.
